Target: Ptma
Organism: Rattus norvegicus (translated from human by orthology)
Identifier: P06302
Protein name: Prothymosin alpha

Regulation collected from pathway and interaction resources:
A0A8I6A6S0 acts on Ptma [HPRD, PhosphoPoint, SPIKE; PMID 11310559, 16189514]
Cdk1 (Cyclin-dependent kinase 1) acts on Ptma [HPRD, PhosphoPoint, SPIKE; PMID 11310559, 16189514]
Cdk2 acts on Ptma [HPRD, PhosphoPoint, SPIKE; PMID 11310559, 16189514]
Csnk2a1 (Casein kinase II subunit alpha) acts on Ptma [HPRD, PhosphoSite, phosphoELM; PMID 9099694]
Csnk2a2 acts on Ptma [HPRD, PhosphoPoint, PhosphoSite, phosphoELM; PMID 9099694]
Myc (Myc proto-oncogene protein) activates Ptma [SPIKE, Wang; PMID 17093053]
Signalling regulators without a cited paper, each activates Ptma: Actl6a, Kat5, Max, Ruvbl1, Ruvbl2 [Wang]
Myc (Myc proto-oncogene protein) induces transcription of Ptma [DoRothEA-A, ExTRI, GEREDB, HTRI, HTRIdb, ReMap, RegNetwork, TFactS, TRED, DoRothEA confidence A; PMID 10380878, 12695333, 1378271, 15840017, 17372028, 8196628, 8378090, 8524267, 9185588, 9365169]
Esr1 represses transcription of Ptma [ExTRI, PAZAR, RegNetwork, TRED, TRRUST, DoRothEA confidence A; PMID 10938099, 11459795, 12149645]
Rbpj represses transcription of Ptma [TFactS; PMID 15979417]
Phosphorylation at Thr8 by Csnk2a1 [HPRD, PhosphoSite, phosphoELM]; Csnk2a2 [HPRD, PhosphoSite, phosphoELM]
Phosphorylation at Thr13 by Csnk2a1 [HPRD, KEA, PhosphoSite, phosphoELM; PMID 9099694]; Csnk2a2 [HPRD, KEA, PhosphoSite, phosphoELM; PMID 9099694]
Phosphorylation at Thr14 by Csnk2a1 [HPRD, KEA, phosphoELM; PMID 9099694]; Csnk2a2 [HPRD, KEA, phosphoELM; PMID 9099694]
Binding partners, no direction known: A6KID6 [HPRD, SPIKE; PMID 12634383, 16713569]; Crebbp [HPRD, SPIKE; PMID 11897665, 16713569]; Ep300 [BioGRID, HINT, HPRD, SPIKE; PMID 11967287, 10891508, 16713569]; F7F4Z2 [HPRD, SPIKE; PMID 11310559, 16713569]; Hdac1 [HPRD, SPIKE; PMID 12634383, 16713569]; Hspa1a [HPRD, SPIKE; PMID 11310559, 16713569]; Kpnb1 [HPRD, SPIKE; PMID 11310559, 16713569]; Ncor1 [HPRD, SPIKE; PMID 12634383, 16713569]; Nup62 [HPRD, SPIKE; PMID 11310559, 16189514]; Pcna [HPRD, SPIKE; PMID 11310559, 16713569]; Phb2 [HINT, HPRD, Lit-BM-17, SPIKE; PMID 10938099, 12943695, 16189514]; Ran [HPRD, SPIKE; PMID 11310559, 16189514]; Rcc1 [HPRD, SPIKE; PMID 11310559, 16189514]; Set [HPRD, Lit-BM-17, SPIKE; PMID 15556635, 16189514]; Setsip [HPRD, Lit-BM-17, SPIKE; PMID 15556635, 16189514]